Alpha-ribazole biosynthesis in Buttiauxella agrestis ATCC 33320

Class: Nucleoside biosynthesis. Proteins placed by automatic annotation (unreviewed entries).

Sub-pathway: alpha-ribazole from 5,6-dimethylbenzimidazole
Step 1 of 2: nicotinate-nucleotide--dimethylbenzimidazole phosphoribosyltransferase (EC 2.4.2.21). Genes: cobT (GBAG_2554, A0A085GBG1)
  5,6-dimethylbenzimidazole + nicotinate beta-D-ribonucleotide = alpha-ribazole 5'-phosphate + nicotinate + H(+) [RHEA:11196]
